Organism: Amborella trichopoda
Source: MapMan bin assignment (PLAZA 5.0)

Integrin-like protein (1):
ATR0733G149

Microtubule - linkage regulator (1):
ATR0743G207

MapMan bin: Cytoskeleton organisation > cytoskeleton-plasma membrane-cell wall interface
Identifier: 20.6
Parent bin: Cytoskeleton organisation
Child terms with annotated genes: Cytoskeleton organisation > cytoskeleton-plasma membrane-cell wall interface > integrin-like protein (AT14a) (1); Cytoskeleton organisation > cytoskeleton-plasma membrane-cell wall interface > microtubule - plasma membrane linkage regulator (IQD13) (1)
